Pathway: Ascorbate and aldarate metabolism - Tolypothrix tenuis
KEGG pathway ttq00053
Organism: Tolypothrix tenuis (Prokaryotes > Bacteria > Cyanobacteriota > Tolypothrix)
The steps and any description are KEGG's general ones. This genome's genes are matched to them by orthology.
Class: Metabolism > Carbohydrate metabolism

Reactions
UDP-glucose => UDP-glucuronate. UDP-glucose + H2O + 2 NAD+ <=> UDP-glucuronate + 2 NADH + 2 H+ (R00286, EC 1.1.1.22). Catalysed by UDPglucose 6-dehydrogenase: NIES37_11280.
myo-Inositol => D-Glucuronate. myo-Inositol + Oxygen <=> D-Glucuronate + H2O (R01184, EC 1.13.99.1). Catalysed by inositol oxygenase: NIES37_20200.
D-Glucuronolactone <=> D-Glucarate. D-Glucuronolactone + NAD+ + 2 H2O <=> D-Glucarate + NADH + H+ (R02957, EC 1.2.1.3). Catalysed by aldehyde dehydrogenase (NAD+): NIES37_00160, NIES37_42040.
2,5-Dioxopentanoate <=> 2-Oxoglutarate. 2,5-Dioxopentanoate + NADP+ + H2O <=> 2-Oxoglutarate + NADPH + H+ (R00264, EC 1.2.1.3). Catalysed by aldehyde dehydrogenase (NAD+): NIES37_00160, NIES37_42040.
5-Dehydro-4-deoxy-D-glucarate <=> 2-Hydroxy-3-oxopropanoate + Pyruvate. 5-Dehydro-4-deoxy-D-glucarate <=> Pyruvate + 2-Hydroxy-3-oxopropanoate (R02754, EC 4.1.2.20). Catalysed by 2-dehydro-3-deoxyglucarate aldolase: NIES37_26680.
2-Hydroxy-3-oxopropanoate + Pyruvate <=> 2-Dehydro-3-deoxy-D-glucarate (R03277, EC 4.1.2.20). Catalysed by 2-dehydro-3-deoxyglucarate aldolase: NIES37_26680.
